Photosynthesis > photophosphorylation > photosystem II > photosynthetic acclimation > regulatory phosphorylation > phosphatase (PBCP)
Lupinus albus, MapMan bin assignment (PLAZA 5.0)

Identifier: 1.1.1.5.1.4
Parent bin: Photosynthesis > photophosphorylation > photosystem II > photosynthetic acclimation > regulatory phosphorylation

Genes assigned to this bin (1):
- Lalb_Chr15g0083241
